Cell wall organisation > cellulose > cellulose-hemicellulose network assembly > regulatory protein (KOBITO)
Eragrostis curvula, MapMan bin assignment (PLAZA 5.0)

Identifier: 21.1.2.3
Parent bin: Cell wall organisation > cellulose > cellulose-hemicellulose network assembly

Genes assigned to this bin (4):
EJB05_23180, EJB05_32780, EJB05_32759, EJB05_23168
